Pathway: Pinene, camphor and geraniol degradation - Nitratireductor thuwali
KEGG pathway ntu00907
Organism: Nitratireductor thuwali (Prokaryotes > Bacteria > Alphaproteobacteria > Nitratireductor)
Genes are placed on KEGG's reference pathway by orthology. The organism may not use every step.
Class: Metabolism > Metabolism of terpenoids and polyketides

Reactions:
- Geranoyl-CoA => 3-(4-Methylpent-3-en-1-yl)pent-2-enedioyl-CoA. ATP + Geranoyl-CoA + HCO3- <=> ADP + Orthophosphate + 3-(4-Methylpent-3-en-1-yl)pent-2-enedioyl-CoA (R03494, EC 6.4.1.5). Catalysed by geranyl-CoA carboxylase alpha subunit: accA1_3 (NTH_04448).
- 3-Hydroxy-3-(4-methylpent-3-en-1-yl)glutaryl-CoA => 7-Methyl-3-oxo-6-octenoyl-CoA. 3-Hydroxy-3-(4-methylpent-3-en-1-yl)glutaryl-CoA <=> 7-Methyl-3-oxo-6-octenoyl-CoA + Acetate (R08090, EC 4.1.3.4). Catalysed by hydroxymethylglutaryl-CoA lyase: yngG (NTH_02800), liuE (NTH_04502).
- (2E)-5-Methylhexa-2,4-dienoyl-CoA => 3-Hydroxy-5-methylhex-4-enoyl-CoA. (2E)-5-Methylhexa-2,4-dienoyl-CoA + H2O <=> 3-Hydroxy-5-methylhex-4-enoyl-CoA (R08093, EC 4.2.1.17). Catalysed by enoyl-CoA hydratase: echA8_1 (NTH_02193); 3-hydroxyacyl-CoA dehydrogenase / enoyl-CoA hydratase / 3-hydroxybutyryl-CoA epimerase: fadJ_1 (NTH_00510), fadJ_2 (NTH_02534).
- 3-Hydroxy-5-methylhex-4-enoyl-CoA => 5-Methyl-3-oxo-4-hexenoyl-CoA. 3-Hydroxy-5-methylhex-4-enoyl-CoA + NAD+ <=> 5-Methyl-3-oxo-4-hexenoyl-CoA + NADH + H+ (R08094, EC 1.1.1.35). Catalysed by 3-hydroxyacyl-CoA dehydrogenase / enoyl-CoA hydratase / 3-hydroxybutyryl-CoA epimerase: fadJ_1, fadJ_2.
- cis-2-Methyl-5-isopropylhexa-2,5-dienoyl-CoA => 3-Hydroxy-2,6-dimethyl-5-methylene-heptanoyl-CoA. cis-2-Methyl-5-isopropylhexa-2,5-dienoyl-CoA + H2O <=> 3-Hydroxy-2,6-dimethyl-5-methylene-heptanoyl-CoA (R06411, EC 4.2.1.17). Catalysed by enoyl-CoA hydratase: echA8_1; 3-hydroxyacyl-CoA dehydrogenase / enoyl-CoA hydratase / 3-hydroxybutyryl-CoA epimerase: fadJ_1, fadJ_2.
- trans-2-Methyl-5-isopropylhexa-2,5-dienoyl-CoA => 3-Hydroxy-2,6-dimethyl-5-methylene-heptanoyl-CoA. trans-2-Methyl-5-isopropylhexa-2,5-dienoyl-CoA + H2O <=> 3-Hydroxy-2,6-dimethyl-5-methylene-heptanoyl-CoA (R06412, EC 4.2.1.17). Catalysed by enoyl-CoA hydratase: echA8_1; 3-hydroxyacyl-CoA dehydrogenase / enoyl-CoA hydratase / 3-hydroxybutyryl-CoA epimerase: fadJ_1, fadJ_2.
- Links (R)-(+)-Citronellal and Citronellate. (R)-(+)-Citronellal + NAD+ + H2O <=> Citronellate + NADH + H+ (R08087, EC 1.2.1.-). Catalysed by citronellol/citronellal dehydrogenase: tsaC1_1 (NTH_00690).
- Links (S)-(-)-Citronellal and Citronellate. (S)-(-)-Citronellal + NAD+ + H2O <=> Citronellate + NADH + H+ (R08096, EC 1.2.1.-). Catalysed by citronellol/citronellal dehydrogenase: tsaC1_1.
- Links beta-Citronellol and (R)-(+)-Citronellal. beta-Citronellol + NAD+ <=> (R)-(+)-Citronellal + NADH + H+ (R10125, EC 1.1.1.-). Catalysed by citronellol/citronellal dehydrogenase: tsaC1_1.
- Links (-)-Citronellol and (S)-(-)-Citronellal. (-)-Citronellol + NAD+ <=> (S)-(-)-Citronellal + NADH + H+ (R10126, EC 1.1.1.-). Catalysed by citronellol/citronellal dehydrogenase: tsaC1_1.
